Vitamin B6 metabolism - Talaromyces marneffei
KEGG pathway tmf00750
Organism: Talaromyces marneffei (Eukaryotes > Fungi > Ascomycetes > Eurotiomycetes)
Derived from the reference map by orthology, which does not show that the pathway is active here.
Class: Metabolism > Metabolism of cofactors and vitamins

Reactions:
- 2-Oxo-3-hydroxy-4-phosphobutanoate <=> O-Phospho-4-hydroxy-L-threonine. O-Phospho-4-hydroxy-L-threonine + 2-Oxoglutarate <=> 2-Oxo-3-hydroxy-4-phosphobutanoate + L-Glutamate (R05085, EC 2.6.1.52). Catalysed by phosphoserine aminotransferase: EYB26_004974.
- Pyridoxine phosphate => Pyridoxal phosphate. Pyridoxine phosphate + Oxygen <=> Hydrogen peroxide + Pyridoxal phosphate (R00278, EC 1.4.3.5). Catalysed by pyridoxamine 5'-phosphate oxidase: EYB26_005969.
- D-Ribose 5-phosphate + D-Glyceraldehyde 3-phosphate + L-Glutamine => Pyridoxal phosphate. D-Ribose 5-phosphate + D-Glyceraldehyde 3-phosphate + L-Glutamine <=> Pyridoxal phosphate + L-Glutamate + 3 H2O + Orthophosphate (R10089, EC 4.3.3.6). Catalysed by pyridoxal 5'-phosphate synthase pdxS subunit: EYB26_004434; pyridoxal 5'-phosphate synthase pdxT subunit: EYB26_005742.
- O-Phospho-4-hydroxy-L-threonine => 4-Hydroxy-L-threonine. O-Phospho-4-hydroxy-L-threonine + H2O <=> 4-Hydroxy-L-threonine + Orthophosphate (R05086, EC 4.2.3.1). Catalysed by threonine synthase: EYB26_009736.
- Pyridoxine <=> Pyridoxal. Pyridoxine + NADP+ <=> Pyridoxal + NADPH + H+ (R01708, EC 1.1.1.65). Catalysed by pyridoxine 4-dehydrogenase: EYB26_002842, EYB26_003136, EYB26_008466, EYB26_009489.
- Pyridoxal => Pyridoxal phosphate. ATP + Pyridoxal <=> ADP + Pyridoxal phosphate (R00174, EC 2.7.1.35). Catalysed by pyridoxine kinase: EYB26_008571.
- Pyridoxine <=> Pyridoxal. Pyridoxine + Oxygen <=> Pyridoxal + Hydrogen peroxide (R01711, EC 1.4.3.5). Catalysed by pyridoxamine 5'-phosphate oxidase: EYB26_005969.
- Pyridoxine => Pyridoxine phosphate. ATP + Pyridoxine <=> ADP + Pyridoxine phosphate (R01909, EC 2.7.1.35). Catalysed by pyridoxine kinase: EYB26_008571.
- Pyridoxamine phosphate => Pyridoxal phosphate. Pyridoxamine phosphate + H2O + Oxygen <=> Pyridoxal phosphate + Ammonia + Hydrogen peroxide (R00277, EC 1.4.3.5). Catalysed by pyridoxamine 5'-phosphate oxidase: EYB26_005969.
- Pyridoxamine <=> Pyridoxal. Pyridoxamine + H2O + Oxygen <=> Pyridoxal + Ammonia + Hydrogen peroxide (R01710, EC 1.4.3.5). Catalysed by pyridoxamine 5'-phosphate oxidase: EYB26_005969.
- Pyridoxamine => Pyridoxamine phosphate. ATP + Pyridoxamine <=> ADP + Pyridoxamine phosphate (R02493, EC 2.7.1.35). Catalysed by pyridoxine kinase: EYB26_008571.

Modules complete in this genome:
- Pyridoxal phosphate biosynthesis, R5P + glyceraldehyde-3P + glutamine => pyridoxal-P (M00916)
